# Wdr81
Organism: Rattus norvegicus (translated from human by orthology)
Evidence: text mining, prediction, high-throughput screens or automatic expansion of pathway diagrams; not curated as such by hand
Identifier: D4A929
Protein name: WD repeat-containing protein 81

Text-mined or predicted regulation:
1. Transcription factors without a cited paper, each regulates transcription of Wdr81: A0A8I5ZMQ8, A6KC47, Esr1, Fos, Foxa1, Hnf4a, Zfp263 [PAZAR, DoRothEA confidence D]; A6JL80, A6K2T4, A6KCI3, Foxp2, Irf3, Six5, Srebf1 [ReMap, DoRothEA confidence D]; Atf3, Max, Nfe2, Nfya, Nfyb, Sin3a, Sp1 [ENCODE-proximal]; Ets1 [HOCOMOCO, PAZAR, DoRothEA confidence C]; Mitf [HOCOMOCO, JASPAR, PAZAR, DoRothEA confidence C]; Mxi1 [JASPAR, ReMap, DoRothEA confidence C]; Tfap2c [JASPAR, PAZAR, DoRothEA confidence C]; Usf2 [ARACNe-GTEx, ENCODE-proximal, HOCOMOCO, JASPAR, ReMap, DoRothEA confidence B]